# Fatty acid elongation - Aegilops tauschii (wheat D)
KEGG pathway ats00062
Organism: Aegilops tauschii (wheat D) (Eukaryotes > Plants > Monocots > Grass family)
Derived from the reference map by orthology, which does not show that the pathway is active here.
Class: Metabolism > Lipid metabolism

[Reactions]
  trans-2,3-Dehydroacyl-CoA => Acyl-CoA. Acyl-CoA + NADP+ <=> trans-2,3-Dehydroacyl-CoA + NADPH + H+ (R07162, EC 1.3.1.38). Catalysed by mitochondrial enoyl-[acyl-carrier protein] reductase / trans-2-enoyl-CoA reductase: 109763440.
  trans-Hex-2-enoyl-CoA => Hexanoyl-CoA. trans-Hex-2-enoyl-CoA + NADPH + H+ <=> Hexanoyl-CoA + NADP+ (R06985, EC 1.3.1.38). Catalysed by mitochondrial enoyl-[acyl-carrier protein] reductase / trans-2-enoyl-CoA reductase: 109763440.
  trans-Oct-2-enoyl-CoA => Octanoyl-CoA. Octanoyl-CoA + NADP+ <=> trans-Oct-2-enoyl-CoA + NADPH + H+ (R03776, EC 1.3.1.38). Catalysed by mitochondrial enoyl-[acyl-carrier protein] reductase / trans-2-enoyl-CoA reductase: 109763440.
  trans-Dec-2-enoyl-CoA => Decanoyl-CoA. Decanoyl-CoA + NADP+ <=> trans-Dec-2-enoyl-CoA + NADPH + H+ (R04753, EC 1.3.1.38). Catalysed by mitochondrial enoyl-[acyl-carrier protein] reductase / trans-2-enoyl-CoA reductase: 109763440.
  2-trans-Dodecenoyl-CoA => Lauroyl-CoA. Lauroyl-CoA + NADP+ <=> 2-trans-Dodecenoyl-CoA + NADPH + H+ (R03856, EC 1.3.1.38). Catalysed by mitochondrial enoyl-[acyl-carrier protein] reductase / trans-2-enoyl-CoA reductase: 109763440.
  trans-Tetradec-2-enoyl-CoA => Tetradecanoyl-CoA. Tetradecanoyl-CoA + NADP+ <=> trans-Tetradec-2-enoyl-CoA + NADPH + H+ (R03989, EC 1.3.1.38). Catalysed by mitochondrial enoyl-[acyl-carrier protein] reductase / trans-2-enoyl-CoA reductase: 109763440.
  trans-Hexadec-2-enoyl-CoA => Palmitoyl-CoA. Palmitoyl-CoA + NADP+ <=> trans-Hexadec-2-enoyl-CoA + NADPH + H+ (R01278, EC 1.3.1.38). Catalysed by mitochondrial enoyl-[acyl-carrier protein] reductase / trans-2-enoyl-CoA reductase: 109763440.
  Palmitoyl-CoA => Hexadecanoic acid. Palmitoyl-CoA + H2O <=> CoA + Hexadecanoic acid (R01274, EC 3.1.2.2, 3.1.2.22). Catalysed by acyl-coenzyme A thioesterase 1/2/4: 109761356; palmitoyl-protein thioesterase: 109758352, 109772768, 109786319.
  Malonyl-CoA + Very-long-chain acyl-CoA => Very-long-chain 3-oxoacyl-CoA. Very-long-chain acyl-CoA + Malonyl-CoA <=> Very-long-chain 3-oxoacyl-CoA + CO2 + CoA (R10825, EC 2.3.1.199). Catalysed by 3-ketoacyl-CoA synthase: 109731451, 109733085, 109733089, 109733090, 109733887, 109739633, 109739723, 109743970, 109745323, 109745610, 109746289, 109746362, 109747063, 109747064, 109747065, 109748079, 109749894, 109750508, 109751555, 109751979, 109753288, 109753289, 109758154, 109758728, 109758786, 109759919, 109760347, 109761369, 109761926, 109764188, 109764389, 109764691, 109764815, 109766471, 109767526, 109768171, 109768181, 109770245, 109770596, 109773270, 109774309, 109774334, 109776044, 109776861, 109781205, 109781475, 109782561, 109783633, 109787337, 120970313.
  Very-long-chain 3-oxoacyl-CoA => Very-long-chain (3R)-3-hydroxyacyl-CoA. Very-long-chain (3R)-3-hydroxyacyl-CoA + NADP+ <=> Very-long-chain 3-oxoacyl-CoA + NADPH + H+ (R10826, EC 1.1.1.330). Catalysed by 17beta-estradiol 17-dehydrogenase / very-long-chain 3-oxoacyl-CoA reductase: 109733083, 109733956, 109733958, 109743960, 109744922, 109745871, 109746082, 109746886, 109755743, 109765204, 109765210, 109766544, 109768745, 109771085, 109772730, 109773689, 109779269, 109781113, 109781925, 109782273.
  Very-long-chain (3R)-3-hydroxyacyl-CoA => Very-long-chain trans-2,3-dehydroacyl-CoA. Very-long-chain (3R)-3-hydroxyacyl-CoA <=> Very-long-chain trans-2,3-dehydroacyl-CoA + H2O (R10827, EC 4.2.1.134). Catalysed by very-long-chain (3R)-3-hydroxyacyl-CoA dehydratase: 109749525, 109749710, 109757348, 109766983, 111946216.
  Very-long-chain trans-2,3-dehydroacyl-CoA => Long-chain acyl-CoA. Very-long-chain acyl-CoA + NADP+ <=> Very-long-chain trans-2,3-dehydroacyl-CoA + NADPH + H+ (R10828, EC 1.3.1.93). Catalysed by very-long-chain enoyl-CoA reductase: 109777279.
  Long-chain acyl-CoA => Long-chain fatty acid. Long-chain acyl-CoA + H2O <=> Long-chain fatty acid + CoA (R09450, EC 3.1.2.2). Catalysed by acyl-coenzyme A thioesterase 1/2/4: 109761356.

[Compounds on the reference map, across all species]
Acetyl-CoA; Acyl-CoA; Malonyl-CoA; Butanoyl-CoA; Palmitoyl-CoA; Fatty acid; Hexadecanoic acid; 3-Oxoacyl-CoA; 2,3-Dehydroacyl-CoA; Long-chain fatty acid; (3S)-3-Hydroxyacyl-CoA; trans-2,3-Dehydroacyl-CoA; Lauroyl-CoA; Octanoyl-CoA; Tetradecanoyl-CoA; Long-chain acyl-CoA; 2-trans-Dodecenoyl-CoA; (S)-3-Hydroxyhexadecanoyl-CoA; 3-Oxopalmitoyl-CoA; (S)-3-Hydroxytetradecanoyl-CoA; 3-Oxotetradecanoyl-CoA; (S)-3-Hydroxydodecanoyl-CoA; 3-Oxododecanoyl-CoA; (S)-Hydroxydecanoyl-CoA; 3-Oxodecanoyl-CoA; (S)-3-Hydroxyoctanoyl-CoA; 3-Oxooctanoyl-CoA; (S)-Hydroxyhexanoyl-CoA; 3-Oxohexanoyl-CoA; Hexanoyl-CoA; trans-Hex-2-enoyl-CoA; trans-Hexadec-2-enoyl-CoA; trans-Tetradec-2-enoyl-CoA; Decanoyl-CoA; trans-Dec-2-enoyl-CoA; trans-Oct-2-enoyl-CoA; Very-long-chain acyl-CoA; Very-long-chain 3-oxoacyl-CoA; Very-long-chain (3R)-3-hydroxyacyl-CoA; Very-long-chain trans-2,3-dehydroacyl-CoA

[Modules complete in this genome]
  Fatty acid elongation in endoplasmic reticulum (M00415)

[Related pathways]
  Fatty acid degradation; Cutin, suberine and wax biosynthesis
